One subsystem of Path2Models BMID000000141373, a genome-scale metabolic model of Encephalitozoon cuniculi (strain GB-M1): 3 reactions and 1 gene.
The model assigns no subsystems; reactions are grouped by the KEGG pathway of their KEGG reaction, so a group may be only a fragment of its pathway. Arrows are two-way because the pipeline did not curate directions.

reaction | equation | compartment | EC | gene rule | PMID
R07899 | CoA + OPC4-3-ketoacyl-CoA ⇌ acetyl-CoA(4-) + jasmonoyl-CoA | intracellular | 2.3.1.16 | ECU06_0940 | -
R07895 | CoA + OPC6-3-ketoacyl-CoA ⇌ acetyl-CoA(4-) + OPC4-CoA | intracellular | 2.3.1.16 | ECU06_0940 | -
R07891 | CoA + OPC8-3-ketoacyl-CoA ⇌ acetyl-CoA(4-) + OPC6-CoA | intracellular | 2.3.1.16 | ECU06_0940 | -

Subsystem: alpha-Linolenic acid metabolism